# Carbohydrate metabolism > oligosaccharide metabolism > galactinol synthase

Organism: Lolium perenne
Source: MapMan bin assignment (PLAZA 5.0)

Genes assigned to this bin (6):
V3.Lp_chr2_0G14710, V3.Lp_chr2_0G14714, V3.Lp_chr2_0G2476, V3.Lp_chr3_0G6124, V3.Lp_chr3_0G6152, V3.Lp_chr4_0G21688

Identifier: 3.4.1
Parent bin: Carbohydrate metabolism > oligosaccharide metabolism
